Transport in Photobacterium ganghwense DSM 22954
Subsystem of EMBL GEMs Photobacterium ganghwense DSM 22954, a genome-scale metabolic model of Photobacterium ganghwense DSM 22954. It holds 81 reactions and 100 genes.
The model file names no subsystems; reactions are grouped by the subsystem or pathway that their identifiers have in BiGG, VMH, KEGG or MetaCyc, so a group may be only a fragment of its pathway.

reaction | equation | compartment | EC | gene rule | PMID
2HXMPt6: 2  hydroxymethyl phenol transport inout via proton symport | H+ [extracellular space] + 2 Hydroxymethyl phenol [extracellular space] ⇌ H+ [cytosol] + 2 Hydroxymethyl phenol [cytosol] | several | - | - | -
2PGLYCt6: 2 Phosphoglycolate transport inout via proton symport | H+ [extracellular space] + 2-Phosphoglycolate [extracellular space] ⇌ 2-Phosphoglycolate [cytosol] + H+ [cytosol] | several | - | - | -
4HTHRtex: 4-hydroxy-L-threonine transport | 4-Hydroxy-L-threonine [extracellular space] ⇌ 4-Hydroxy-L-threonine [periplasm] | several | - | WP_047886493.1 or WP_047887791.1 | -
ACGApts: N-Acetyl-D-glucosamine transport via PEP:Pyr PTS | Phosphoenolpyruvate [cytosol] + N-Acetyl-D-glucosamine [extracellular space] → N-Acetyl-D-glucosamine 6-phosphate [cytosol] + Pyruvate [cytosol] | several | - | (WP_047883879.1 and WP_047883880.1 and WP_047886273.1) or (WP_047883407.1 and WP_047883879.1 and WP_047883880.1 and WP_047883881.1) | -
ADNt2: Adenosine transport in via proton symport | Adenosine [extracellular space] + H+ [extracellular space] → Adenosine [cytosol] + H+ [cytosol] | several | - | WP_047886517.1 | -
ARBt2r: L-arabinose transport via proton symport | L-Arabinose [extracellular space] + H+ [extracellular space] ⇌ L-Arabinose [cytosol] + H+ [cytosol] | several | - | WP_047887845.1 | -
ASPt2r: L aspartate reversible transport via proton symport | L-Aspartate [extracellular space] + H+ [extracellular space] ⇌ L-Aspartate [cytosol] + H+ [cytosol] | several | - | WP_047883373.1 | -
CA2abc1: Calcium efflux  via ABC system | ATP [cytosol] + Calcium [cytosol] + H2O [cytosol] → ADP [cytosol] + H+ [cytosol] + Phosphate [cytosol] + Calcium [extracellular space] | several | 3.6.3, 3.6.3.8 | WP_047886172.1 | -
CD2t4: Cadminum transport out via antiport | Cadmium [cytosol] + H+ [extracellular space] + Potassium [extracellular space] → H+ [cytosol] + Potassium [cytosol] + Cadmium [extracellular space] | several | - | - | -
CELLBpts_1: Cellobiose transport via PEP:Pyr PTS | Phosphoenolpyruvate [cytosol] + Cellobiose [extracellular space] → Pyruvate [periplasm] + 6pgg c [cytosol] | several | - | - | -
CHOLSabc_1: Choline sulfate transport in via ABC system | ATP [cytosol] + H2O [cytosol] + Choline sulfate [extracellular space] → ADP [cytosol] + H+ [cytosol] + Phosphate [cytosol] + Choline sulfate [cytosol] | several | - | - | -
CITt11: Citrate transport in via Mn complex | Citrate [extracellular space] + H+ [extracellular space] + Mn2+ [extracellular space] → Citrate [cytosol] + H+ [cytosol] + Mn2+ [cytosol] | several | - | - | -
CITt12: Citrate transport in via Ni complex | Citrate [extracellular space] + H+ [extracellular space] + Nickel [extracellular space] → Citrate [cytosol] + H+ [cytosol] + Nickel [cytosol] | several | - | - | -
COabc: Cobalt transport via ABC system | ATP [cytosol] + H2O [cytosol] + Co2+ [extracellular space] → ADP [cytosol] + Co2+ [cytosol] + H+ [cytosol] + Phosphate [cytosol] | several | - | WP_047884192.1 and WP_047884193.1 | -
CRO4t3: Chromate transport out via proton antiport | H+ [extracellular space] + Chromate [cytosol] → H+ [cytosol] + Chromate [extracellular space] | several | - | WP_047884252.1 | -
CYSTabc: L cystine transport via ABC system | ATP [cytosol] + H2O [cytosol] + L-Cystathionine [extracellular space] → ADP [cytosol] + L-Cystathionine [cytosol] + H+ [cytosol] + Phosphate [cytosol] | several | - | - | -
CYTDt2: Cytidine transport in via proton symport | Cytidine [extracellular space] + H+ [extracellular space] → Cytidine [cytosol] + H+ [cytosol] | several | - | WP_047886517.1 | -
DALAt2r: D-alanine transport via proton symport | D-Alanine [extracellular space] + H+ [extracellular space] ⇌ D-Alanine [cytosol] + H+ [cytosol] | several | - | WP_047883565.1 or WP_047885371.1 | -
ETHAt6: Ethanolamine transport inout via proton symport | Ethanolamine [extracellular space] + H+ [extracellular space] → Ethanolamine [cytosol] + H+ [cytosol] | several | - | WP_047886119.1 | -
FE2abc: Iron (II) transport via ABC system | ATP [cytosol] + H2O [cytosol] + Fe2+ [extracellular space] → ADP [cytosol] + Fe2+ [cytosol] + H+ [cytosol] + Phosphate [cytosol] | several | - | WP_047883230.1 | -
FEDCabc: Iron  III  dicitrate transport via ABC system | ATP [cytosol] + H2O [cytosol] + 2 Citrate [extracellular space] + Fe3+ [extracellular space] → ADP [cytosol] + 2 Citrate [cytosol] + Fe3+ [cytosol] + H+ [cytosol] + Phosphate [cytosol] | several | - | WP_047885656.1 and WP_047886557.1 and WP_047886558.1 | -
FRUpts: D-fructose transport via PEP:Pyr PTS | Phosphoenolpyruvate [cytosol] + D-Fructose [extracellular space] → D-Fructose 1-phosphate [cytosol] + Pyruvate [cytosol] | several | - | WP_047886994.1 or (WP_047885610.1 and WP_047886473.1) or (WP_047883879.1 and WP_047883880.1 and WP_047885610.1 and WP_047885612.1) | -
FUMt2r: Fumarate reversible transport via symport | Fumarate [extracellular space] + H+ [extracellular space] ⇌ Fumarate [cytosol] + H+ [cytosol] | several | - | WP_047886467.1 | -
GLCNt2r: D-gluconate transport via proton symport, reversible | D-Gluconate [extracellular space] + H+ [extracellular space] ⇌ D-Gluconate [cytosol] + H+ [cytosol] | several | - | WP_047884994.1 or WP_047885007.1 or WP_047886933.1 | -
GLCpts: D-glucose transport via PEP:Pyr PTS | Phosphoenolpyruvate [cytosol] + D-Glucose [extracellular space] → D-Glucose 6-phosphate [cytosol] + Pyruvate [cytosol] | several | - | WP_047883407.1 and WP_047883879.1 and WP_047883880.1 and WP_047883881.1 | -
GLNabc: L-glutamine transport via ABC system | ATP [cytosol] + H2O [cytosol] + L-Glutamine [extracellular space] → ADP [cytosol] + L-Glutamine [cytosol] + H+ [cytosol] + Phosphate [cytosol] | several | 3.6.3.21 | WP_047886251.1 and WP_047887506.1 and WP_084712590.1 | -
GLUabc: L-glutamate transport via ABC system | ATP [cytosol] + H2O [cytosol] + L-Glutamate [extracellular space] → ADP [cytosol] + L-Glutamate [cytosol] + H+ [cytosol] + Phosphate [cytosol] | several | 3.6.3.21 | WP_047886250.1 and WP_047886251.1 | -
GLUt2r: L glutamate transport via proton symport  reversible | L-Glutamate [extracellular space] + H+ [extracellular space] ⇌ L-Glutamate [cytosol] + H+ [cytosol] | several | - | WP_047883373.1 or WP_047886467.1 or WP_084712422.1 | -
GLUt4: Na+/glutamate symport | L-Glutamate [extracellular space] + Sodium [extracellular space] → L-Glutamate [cytosol] + Sodium [cytosol] | several | - | WP_047884122.1 or WP_047885671.1 or WP_047886467.1 or WP_084712422.1 | -
GLYBt2r: Glycine betaine transport via proton symport, reversible | Glycine betaine [extracellular space] + H+ [extracellular space] ⇌ Glycine betaine [cytosol] + H+ [cytosol] | several | - | WP_047885114.1 or WP_047886738.1 | -
GLYC3Pabc: Sn-Glycerol 3-phosphate transport via ABC system | ATP [cytosol] + H2O [cytosol] + Glycerol 3-phosphate [extracellular space] → ADP [cytosol] + Glycerol 3-phosphate [cytosol] + H+ [cytosol] + Phosphate [cytosol] | several | 3.6.3.20 | WP_047886110.1 and WP_047886111.1 and WP_047886383.1 and WP_047886384.1 | -
GLYC3Pt6: Glycerol-3-phosphate : phosphate antiporter | Phosphate [cytosol] + Glycerol 3-phosphate [extracellular space] → Glycerol 3-phosphate [cytosol] + Phosphate [extracellular space] | several | - | WP_047887264.1 | -
HDCAt2: Hexadecanoate transport via proton symport | H+ [extracellular space] + Hexadecanoate (n-C16:0) [extracellular space] → H+ [cytosol] + Hexadecanoate (n-C16:0) [cytosol] | several | - | WP_047884040.1 | -
HDCAt2pp: Hexadecanoate transport via proton symport | H+ [periplasm] + Hexadecanoate (n-C16:0) [periplasm] → H+ [cytosol] + Hexadecanoate (n-C16:0) [cytosol] | several | - | WP_047883777.1 or WP_047884040.1 | -
HGt: Mercury transport | Hg2+ [extracellular space] ⇌ Hg2+ [cytosol] | several | - | - | -
HQNt6: Hydroquinone transport inout via proton symport | H+ [extracellular space] + Hydroquinone [extracellular space] ⇌ H+ [cytosol] + Hydroquinone [cytosol] | several | - | - | -
ILEt2r: L isoleucine reversible transport via proton symport | H+ [extracellular space] + L-Isoleucine [extracellular space] ⇌ H+ [cytosol] + L-Isoleucine [cytosol] | several | - | WP_047883470.1 or WP_047886461.1 | -
INSTt2: Inositol transport in via proton symport | H+ [extracellular space] + Myo-Inositol [extracellular space] ⇌ H+ [cytosol] + Myo-Inositol [cytosol] | several | - | - | -
Kt1: Potassium transport via uniport (facilitated diffusion) | Potassium [extracellular space] → Potassium [cytosol] | several | - | WP_047884902.1 | -
LEUt2r: L leucine reversible transport via proton symport | H+ [extracellular space] + L-Leucine [extracellular space] ⇌ H+ [cytosol] + L-Leucine [cytosol] | several | - | WP_047883470.1 or WP_047886461.1 | -
LEUt4rpp: L-leucine transport in via sodium symport | L-Leucine [periplasm] + Sodium [periplasm] ⇌ L-Leucine [cytosol] + Sodium [cytosol] | several | - | WP_047886461.1 | -
LYSt3r: L lysine transport out via proton antiport reversible | L-Lysine [cytosol] + H+ [extracellular space] → H+ [cytosol] + L-Lysine [extracellular space] | several | - | WP_047885996.1 | -
MALt10: Malate HNa lactate antiporter | L-Lactate [cytosol] + Sodium [cytosol] + 2 H+ [extracellular space] + L-Malate [extracellular space] → 2 H+ [cytosol] + L-Malate [cytosol] + L-Lactate [extracellular space] + Sodium [extracellular space] | several | - | WP_047884030.1 | -
MALt2r: L malate reversible transport via proton symport | H+ [extracellular space] + L-Malate [extracellular space] ⇌ H+ [cytosol] + L-Malate [cytosol] | several | - | WP_047886467.1 | -
MALt4: Namalate symporter | L-Malate [extracellular space] + Sodium [extracellular space] → L-Malate [cytosol] + Sodium [cytosol] | several | - | WP_047885363.1 | -
MALTabc: Maltose transport via ABC system | ATP [cytosol] + H2O [cytosol] + Maltose [extracellular space] → ADP [cytosol] + H+ [cytosol] + Maltose [cytosol] + Phosphate [cytosol] | several | 3.6.3.19 | WP_047884595.1 and WP_047884596.1 and WP_047884597.1 and WP_047884851.1 and WP_084712513.1 | -
MALTHXabc: Maltohexaose transport via ABC system | ATP [cytosol] + H2O [cytosol] + Maltohexaose [extracellular space] → ADP [cytosol] + H+ [cytosol] + Maltohexaose [cytosol] + Phosphate [cytosol] | several | - | WP_047884595.1 and WP_047884596.1 and WP_047884597.1 and WP_047884851.1 and WP_084712513.1 | -
MALTTRabc: Maltotriose transport via ABC system | ATP [cytosol] + H2O [cytosol] + Maltotriose [extracellular space] → ADP [cytosol] + H+ [cytosol] + Maltotriose [cytosol] + Phosphate [cytosol] | several | 3.6.3 | WP_047884595.1 and WP_047884596.1 and WP_047884597.1 and WP_047884851.1 and WP_084712513.1 | -
METabc: L-methionine transport via ABC system | ATP [cytosol] + H2O [cytosol] + L-Methionine [extracellular space] → ADP [cytosol] + H+ [cytosol] + L-Methionine [cytosol] + Phosphate [cytosol] | several | - | WP_047883153.1 and WP_047883154.1 and WP_047883155.1 | -
MGt5: Magnesium transport in/out via permease (no H+) | Magnesium [extracellular space] → Magnesium [cytosol] | several | - | WP_047884926.1 or WP_047886997.1 | -
MNLpts: Mannitol transport via PEP:Pyr PTS | Phosphoenolpyruvate [cytosol] + D-Mannitol [extracellular space] → D-Mannitol 1-phosphate [cytosol] + Pyruvate [cytosol] | several | - | WP_047883879.1 and WP_047883880.1 and WP_047884604.1 | -
NAt3_2: Sodium proton antiporter (H:NA is 2) | Sodium [cytosol] + 2 H+ [extracellular space] → 2 H+ [cytosol] + Sodium [extracellular space] | several | - | WP_047884034.1 | -
NH4tpp_1: Ammonia ireversible transport (periplasm) | H+ [periplasm] + Ammonium [periplasm] → H+ [cytosol] + Ammonium [cytosol] | several | - | WP_047886929.1 | -
OCDCAt2: Octadecanoate transport via proton symport | H+ [extracellular space] + Octadecanoate (n-C18:0) [extracellular space] → H+ [cytosol] + Octadecanoate (n-C18:0) [cytosol] | several | - | WP_047884040.1 | -
OCDCAt2pp: Octadecanoate transport via proton symport | H+ [periplasm] + Octadecanoate (n-C18:0) [periplasm] → H+ [cytosol] + Octadecanoate (n-C18:0) [cytosol] | several | - | WP_084712465.1 | -
OCDCEAt2pp: Octadecenoate transport via proton symport | H+ [periplasm] + Octadecenoate (n-C18:1) [periplasm] → H+ [cytosol] + Octadecenoate (n-C18:1) [cytosol] | several | - | WP_084712465.1 | -
PIabc: Phosphate transport via ABC system | ATP [cytosol] + H2O [cytosol] + Phosphate [extracellular space] → ADP [cytosol] + H+ [cytosol] + 2 Phosphate [cytosol] | several | 3.6.3.27 | WP_047883525.1 or (WP_047883525.1 and WP_047883526.1 and WP_047883527.1 and WP_047885771.1) | -
PIt7: Phosphate transport in/out via three Na+ symporter | 3 Sodium [extracellular space] + Phosphate [extracellular space] → 3 Sodium [cytosol] + Phosphate [cytosol] | several | - | WP_047886477.1 | -
PTRCabc: Putrescine transport via ABC system | ATP [cytosol] + H2O [cytosol] + Putrescine [extracellular space] → ADP [cytosol] + H+ [cytosol] + Phosphate [cytosol] + Putrescine [cytosol] | several | 3.6.3.31 | WP_047885414.1 and WP_047885416.1 and WP_047885417.1 and WP_047885468.1 | -
AGMPTRCtpp: Agmatine/putrescine antiporter (periplasm) | Putrescine [cytosol] + Agmatine [periplasm] ⇌ Agmatine [cytosol] + Putrescine [periplasm] | several | - | WP_047884974.1 | -
RIBabc: D-ribose transport via ABC system | ATP [cytosol] + H2O [cytosol] + D-Ribose [extracellular space] → ADP [cytosol] + H+ [cytosol] + Phosphate [cytosol] + D-Ribose [cytosol] | several | 3.6.3.17 | WP_047884766.1 and WP_047884767.1 and WP_047884768.1 and WP_047884769.1 | -
RNF: Ferredoxin:NAD oxidoreductase ( 2 protons traslocation) | 3 H+ [cytosol] + NAD+ [cytosol] + Ferredoxin (reduced form 4:2) [cytosol] → NADH [cytosol] + 2 H+ [extracellular space] + Ferredoxin (oxidized form 4:2) [cytosol] | several | - | WP_047884044.1 and WP_047884045.1 and WP_047884046.1 and WP_047884047.1 and WP_047884048.1 and WP_047884214.1 | -
SERt2r: L serine reversible transport via proton symport | H+ [extracellular space] + L-Serine [extracellular space] ⇌ H+ [cytosol] + L-Serine [cytosol] | several | - | WP_047885515.1 | -
SO4t2: Sulfate transport in via proton symport | H+ [extracellular space] + Sulfate [extracellular space] → H+ [cytosol] + Sulfate [cytosol] | several | - | WP_047883390.1 | -
SPMDabc: Spermidine transport via ABC system | ATP [cytosol] + H2O [cytosol] + Spermidine [extracellular space] → ADP [cytosol] + H+ [cytosol] + Phosphate [cytosol] + Spermidine [cytosol] | several | 3.6.3.31 | WP_047885414.1 and WP_047885416.1 and WP_047885417.1 and WP_047885468.1 | -
St: Sulfur diffusion | Sulfur [extracellular space] ⇌ Sulfur [cytosol] | several | - | none (spontaneous) | -
SUCCt2b: Succinate efflux via proton symport | H+ [cytosol] + Succinate [cytosol] → H+ [extracellular space] + Succinate [extracellular space] | several | - | WP_047884632.1 | -
SULabc: Sulfate transport via ABC system | ATP [cytosol] + H2O [cytosol] + Sulfate [extracellular space] → ADP [cytosol] + H+ [cytosol] + Phosphate [cytosol] + Sulfate [cytosol] | several | 3.6.3.25 | WP_047885038.1 | -
THMabc: Thiamine transport via ABC system | ATP [cytosol] + H2O [cytosol] + Thiamin [extracellular space] → ADP [cytosol] + H+ [cytosol] + Phosphate [cytosol] + Thiamin [cytosol] | several | - | WP_047883692.1 and WP_047883693.1 and WP_084712447.1 | -
THMDt2: Thymidine transport in via proton symport | H+ [extracellular space] + Thymidine [extracellular space] → H+ [cytosol] + Thymidine [cytosol] | several | - | WP_047886517.1 | -
THMt6: Thymine transport inout via proton symport | H+ [extracellular space] + Thymine [extracellular space] ⇌ H+ [cytosol] + Thymine [cytosol] | several | - | - | -
TREpts: Trehalose transport via PEP:Pyr PTS | Phosphoenolpyruvate [cytosol] + Trehalose [extracellular space] → Pyruvate [cytosol] + Alpha,alpha'-Trehalose 6-phosphate [cytosol] | several | 2.7.1.69 | WP_047883426.1 and WP_047883879.1 and WP_047883880.1 and WP_047883881.1 | -
TRPt2r: L tryptophan reversible transport via proton symport | H+ [extracellular space] + L-Tryptophan [extracellular space] ⇌ H+ [cytosol] + L-Tryptophan [cytosol] | several | - | WP_047886208.1 | -
TSULabc: Thiosulfate transport via ABC system | ATP [cytosol] + H2O [cytosol] + Thiosulfate [extracellular space] → ADP [cytosol] + H+ [cytosol] + Phosphate [cytosol] + Thiosulfate [cytosol] | several | 3.6.3.25 | WP_047885038.1 | -
TTDCAt2: Tetradecanoate transport via proton symport | H+ [extracellular space] + Tetradecanoate (n-C14:0) [extracellular space] → H+ [cytosol] + Tetradecanoate (n-C14:0) [cytosol] | several | - | WP_047884040.1 | -
TYRt2r: L tyrosine reversible transport via proton symport | H+ [extracellular space] + L-Tyrosine [extracellular space] ⇌ H+ [cytosol] + L-Tyrosine [cytosol] | several | - | WP_047883335.1 | -
URAt2: Uracil transport in via proton symport | H+ [extracellular space] + Uracil [extracellular space] → H+ [cytosol] + Uracil [cytosol] | several | - | WP_047886801.1 | -
VALt2r: L valine reversible transport via proton symport | H+ [extracellular space] + L-Valine [extracellular space] ⇌ H+ [cytosol] + L-Valine [cytosol] | several | - | WP_047883470.1 or WP_047886461.1 | -
XANt2: Xanthine transport in via proton symport | H+ [extracellular space] + Xanthine [extracellular space] → H+ [cytosol] + Xanthine [cytosol] | several | - | WP_047884557.1 or WP_047887241.1 | -
FORt2: Formate transport in via proton symport | Formate [extracellular space] + H+ [extracellular space] → Formate [cytosol] + H+ [cytosol] | several | - | WP_047886167.1 or WP_047887433.1 | -
FORti: Formate transport via diffusion | Formate [cytosol] → Formate [extracellular space] | several | - | WP_047887433.1 | -

Genes: WP_047886493.1, WP_047887791.1, WP_047883879.1, WP_047883880.1, WP_047886273.1, WP_047883407.1, WP_047883881.1, WP_047886517.1, WP_047884974.1, WP_047887845.1, WP_047883373.1, WP_047886172.1, WP_047884192.1, WP_047884193.1, WP_047884252.1, WP_047883565.1, WP_047885371.1, WP_047886119.1, WP_047883230.1, WP_047885656.1, WP_047886557.1, WP_047886558.1, WP_047886167.1, WP_047887433.1, WP_047886994.1, WP_047885610.1, WP_047886473.1, WP_047885612.1, WP_047886467.1, WP_047884994.1, WP_047885007.1, WP_047886933.1, WP_047886251.1, WP_047887506.1, WP_084712590.1, WP_047886250.1, WP_084712422.1, WP_047884122.1, WP_047885671.1, WP_047885114.1, WP_047886738.1, WP_047886110.1, WP_047886111.1, WP_047886383.1, WP_047886384.1, WP_047887264.1, WP_047884040.1, WP_047883777.1, WP_047883470.1, WP_047886461.1, WP_047884902.1, WP_047885996.1, WP_047884030.1, WP_047885363.1, WP_047884595.1, WP_047884596.1, WP_047884597.1, WP_047884851.1, WP_084712513.1, WP_047883153.1, WP_047883154.1, WP_047883155.1, WP_047884926.1, WP_047886997.1, WP_047884604.1, WP_047884034.1, WP_047886929.1, WP_084712465.1, WP_047883525.1, WP_047883526.1, WP_047883527.1, WP_047885771.1, WP_047886477.1, WP_047885414.1, WP_047885416.1, WP_047885417.1, WP_047885468.1, WP_047884766.1, WP_047884767.1, WP_047884768.1, WP_047884769.1, WP_047884044.1, WP_047884045.1, WP_047884046.1, WP_047884047.1, WP_047884048.1, WP_047884214.1, WP_047885515.1, WP_047883390.1, WP_047884632.1, WP_047885038.1, WP_047883692.1, WP_047883693.1, WP_084712447.1, WP_047883426.1, WP_047886208.1, WP_047883335.1, WP_047886801.1, WP_047884557.1, WP_047887241.1